glucose and glucose-1-phosphate degradation

Organism: Arabidopsis thaliana Ler
Source: LerCyc enzyme list, placed on PMN pathways by enzyme name (computationally predicted pathway/genome database)

Reaction steps:
1. H2O + α-D-glucopyranose 1-phosphate => phosphate + D-glucopyranose (EC 3.1.3.10; GLUCOSE-1-PHOSPHAT-RXN; location: periplasm (sensu Gram-negative Bacteria), cytosol)
   no enzyme is linked to this step in the database
2. a ubiquinone [inner membrane (sensu Gram-negative Bacteria)] + D-glucopyranose [out] => a ubiquinol [inner membrane (sensu Gram-negative Bacteria)] + D-glucono-1,5-lactone [out] (EC 1.1.5.2; RXN0-6373; location: inner membrane (sensu Gram-negative Bacteria))
   enzyme: glucose dehydrogenase, encoded by GENE-AXX17_AT1G69170, GENE-AXX17_AT5G37590, GENE-AXX17_AT5G62170
3. D-glucono-1,5-lactone + H2O => H+ + D-gluconate (EC 3.1.1.17; GLUCONOLACT-RXN; spontaneous)
4. D-glucopyranose + ATP => D-glucopyranose 6-phosphate + ADP + H+ (EC 2.7.1.1, 2.7.1.2; GLUCOKIN-RXN)
   enzyme: glucokinase, encoded by GENE-AXX17_AT4G43120
   enzyme: hexokinase, encoded by GENE-AXX17_AT1G41900, GENE-AXX17_AT4G32330, GENE-AXX17_AT3G21380, GENE-AXX17_AT1G41910, GENE-AXX17_AT1G44660, GENE-AXX17_AT4G33470, GENE-AXX17_AT2G15190, GENE-AXX17_AT4G34950
   follows step 1
5. α-D-glucopyranose 1-phosphate <=> D-glucopyranose 6-phosphate (EC 5.4.2.2; PHOSPHOGLUCMUT-RXN)
   enzyme: phosphoglucomutase, encoded by GENE-AXX17_AT5G17230, GENE-AXX17_AT1G64910, GENE-AXX17_AT1G65000, GENE-AXX17_AT1G24380, GENE-AXX17_AT5G50680

Genes (17): GENE-AXX17_AT1G69170, GENE-AXX17_AT5G37590, GENE-AXX17_AT5G62170, GENE-AXX17_AT4G43120, GENE-AXX17_AT1G41900, GENE-AXX17_AT4G32330, GENE-AXX17_AT3G21380, GENE-AXX17_AT1G41910, GENE-AXX17_AT1G44660, GENE-AXX17_AT4G33470, GENE-AXX17_AT2G15190, GENE-AXX17_AT4G34950, GENE-AXX17_AT5G17230, GENE-AXX17_AT1G64910, GENE-AXX17_AT1G65000, GENE-AXX17_AT1G24380, GENE-AXX17_AT5G50680

Identifier: GLUCOSE1PMETAB-PWY
Pathway class: Sugar Degradation
Linked pathways: α-D-glucopyranose 1-phosphate -> glycogen degradation I -> D-galactose degradation I (Leloir pathway)
Evidence in the reference record: experimental

Summary (from the reference record of this pathway):
General Background

It is well known that Escherichia coli can use glucose as a sole source of carbon and energy. The D isomer of glucose is widely found in nature and the β-D-glucopyranose anomer is predominant in aqueous solution [Franks87]. Exogenous β-D-glucopyranose enters the cell through outer membrane porins and is then actively transported into the cell via the inner membrane phosphotransferase system (PTS) which transforms it into β-D-glucose 6-phosphate as it crosses the cell membrane. β-D-glucose 6-phosphate is also produced biosynthetically during gluconeogenesis. β-D-glucose 6-phosphate is one of the basic precursor metabolites for biosynthetic pathways. It is also a substrate for the central degradative pathways glycolysis and the pentose phosphate cycle.

Escherichia coli can also grow on exogenously supplied glucose-1-phosphate (minimal medium containing glucose 1-phosphate) as sole carbon source [PMID 1648777]. Endogenous α-D-glucopyranose 1-phosphate is an intermediate in the metabolism of glycogen and D-galactose. It is a building block for the sugar nucleotide UDP-α-D-glucose, which is used in some biosynthetic pathways. Reviewed by Mayer, C. and W. Boos in [ECOSAL] (see below).

About This Pathway

The dashed line connecting D-glucose with β-D-glucopyranose is meant to show that the pathway is possible, but incompletely defined. The anomeric form (α or β) of the D-glucose product of EC 3.1.3.10 is not specified by the EC and it was not found in the literature for the indicated phosphatases. However, if α-D-glucopyranose is produced, it may either spontaneously convert to β-D-glucopyranose, or Escherichia coli aldose-1-epimerase (mutarotase, EC 5.1.3.3) could convert it to β-D-glucopyranose [PMID 7966338] and in [PMID 4711601].

Substrates β-D-glucopyranose and α-D-glucopyranose 1-phosphate may be derived from exogenous sources, or endogenously produced, as indicated by the input pathway links. In general, the ability to utilize sugars and their modes of utilization are strain-dependent in Escherichia coli.

Exogenous β-D-glucopyranose uptake via the PTS curbs the utilization of other exogenous sugars, which is known as the glucose effect. This effect is lost if β-D-glucopyranose becomes limiting. Under these conditions β-D-glucopyranose can also enter the cell without phosphorylation, via outer membrane porins and the Mgl ABC transporter (not shown).

Endogenous β-D-glucopyranose can be produced by pathways for the degradation of glucose-containing disaccharides such as maltose (see pathway glycogen degradation I) α,α-trehalose, α-lactose and melibiose, as shown in the pathway links. In contrast to exogenous β-D-glucopyranose which is phosphorylated by the PTS, endogenous β-D-glucopyranose is phosphorylated by glucokinase before entering central metabolism, as shown in the pathway links (in [PMID 9023215]). More recently, a role for glucokinase and glucose in a complex regulatory mechanism for maltose utilization involving Glk, MalT, Mlc and PtsG has been proposed [PMID 19028900].

It is possible that high levels of β-D-glucopyranose could accumulate inside the cell under certain conditions. It has been shown that the maltose acetyltransferase product of gene maa efficiently acetylates both maltose and β-D-glucopyranose (not shown). Evidence suggests that acetylation could be a detoxification mechanism in which acetylated β-D-glucopyranose diffuses from the cell [PMID 7012137, 1856235].

There is evidence that β-D-glucopyranose can be oxidized to D-glucono-1,5-lactone (glucono-δ-lactone) by inner membrane glucose dehydrogenase. However, the fate of the D-glucono-1,5-lactone remains unclear. It has been reported that membrane vesicles from glucose-grown Escherichia coli oxidized glucose to gluconate in the presence of pyrroloquinoline quinone, a cofactor for glucose dehydrogenase [PMID 3926746]. A gluconolactonase (EC 3.1.1.17) has been partially characterized in Escherichia coli, but its D-gluconate product was not specifically identified [PMID 4625870] and no gene encoding this enzyme has been identified. D-gluconate can be degraded by a glucose utilization pathway that was described early [PMID 14882337], as shown in the pathway link. In addition, more recent work suggested possible excretion of D-gluconate although this compound was not specifically identified [PMID 20215780].

α-D-glucopyranose 1-phosphate is reversibly converted by phosphoglucomutase to α-D-glucose 6-phosphate. α-D-glucopyranose 1-phosphate is used in glycogen biosynthesis (see glycogen biosynthesis I (from ADP-D-Glucose)) and is produced during glycogen degradation (see glycogen degradation I). α-D-glucose 6-phosphate may spontaneously convert to β-D-glucose 6-phosphate in the physiological pH range [PMID 14275652]. In addition, a glucose-6-phosphate 1-epimerase had been identified in Escherichia coli ATCC 9637 that could catalyze this production of β-D-glucose 6-phosphate.

Several phosphatases may catalyze the production of D-glucose (anomeric form unspecified) from α-D-glucopyranose 1-phosphate. The product of gene agp is a periplasmic enzyme that scavenges glucose and allows Escherichia coli to grow with glucose-1-phosphate as sole carbon source [PMID 1648777] and in [PMID 12782623].

Reviewed in Mayer, C. and W. Boos (2005) "Hexose/Pentose and Hexitol/Pentitol Metabolism." EcoSal module 3.4.1 [ECOSAL].
